Valine, leucine and isoleucine biosynthesis - Paucilactobacillus hokkaidonensis
KEGG pathway lho00290
Organism: Paucilactobacillus hokkaidonensis (Prokaryotes > Bacteria > Bacilli > Paucilactobacillus)
Projected from a reference pathway through KEGG orthologs, so not all of it need apply to this organism.
Only part of this genome's gene assignments is listed here.
Class: Metabolism > Amino acid metabolism

[Reactions]
- Pyruvate => (S)-2-Acetolactate. (S)-2-Acetolactate + CO2 <=> 2 Pyruvate (R00226, EC 2.2.1.6). Catalysed by acetolactate synthase I/II/III large subunit: LOOC260_108550.
- 2-Oxobutanoate => (S)-2-Aceto-2-hydroxybutanoate. Pyruvate + 2-Oxobutanoate <=> (S)-2-Aceto-2-hydroxybutanoate + CO2 (R08648, EC 2.2.1.6). Catalysed by acetolactate synthase I/II/III large subunit: LOOC260_108550.
- L-Threonine => 2-Oxobutanoate. L-Threonine <=> 2-Oxobutanoate + Ammonia (R00996, EC 4.3.1.19). Catalysed by threonine dehydratase: LOOC260_119580.
